Cytoskeleton organisation > microtubular network > microtubule Tubulin heterodimer formation > gamma-Tubulin Ring Complex (gamma-TuRC)
Ceratophyllum demersum, MapMan bin assignment (PLAZA 5.0)

Identifier: 20.1.2.1
Parent bin: Cytoskeleton organisation > microtubular network > microtubule Tubulin heterodimer formation
Child terms with annotated genes: Cytoskeleton organisation > microtubular network > microtubule Tubulin heterodimer formation > gamma-Tubulin Ring Complex (gamma-TuRC) > gamma tubulin component TUG1 (2); Cytoskeleton organisation > microtubular network > microtubule Tubulin heterodimer formation > gamma-Tubulin Ring Complex (gamma-TuRC) > component GCP2 (2); Cytoskeleton organisation > microtubular network > microtubule Tubulin heterodimer formation > gamma-Tubulin Ring Complex (gamma-TuRC) > component GCP3 (2); Cytoskeleton organisation > microtubular network > microtubule Tubulin heterodimer formation > gamma-Tubulin Ring Complex (gamma-TuRC) > component GCP4 (1); Cytoskeleton organisation > microtubular network > microtubule Tubulin heterodimer formation > gamma-Tubulin Ring Complex (gamma-TuRC) > component GCP5 (1); Cytoskeleton organisation > microtubular network > microtubule Tubulin heterodimer formation > gamma-Tubulin Ring Complex (gamma-TuRC) > component GCP6 (1); Cytoskeleton organisation > microtubular network > microtubule Tubulin heterodimer formation > gamma-Tubulin Ring Complex (gamma-TuRC) > regulatory component GCP-WD/NEDD1 (2)

Cytoskeleton organisation > microtubular network > microtubule Tubulin heterodimer formation > gamma-Tubulin Ring Complex (gamma-TuRC) > gamma tubulin component TUG1 (2):
CDE02G4105, CDE09G0145

Cytoskeleton organisation > microtubular network > microtubule Tubulin heterodimer formation > gamma-Tubulin Ring Complex (gamma-TuRC) > component GCP2 (2):
- CDE02G0214
- CDE08G0008

Cytoskeleton organisation > microtubular network > microtubule Tubulin heterodimer formation > gamma-Tubulin Ring Complex (gamma-TuRC) > component GCP3 (2):
CDE06G1527, CDE04G2925

Cytoskeleton organisation > microtubular network > microtubule Tubulin heterodimer formation > gamma-Tubulin Ring Complex (gamma-TuRC) > component GCP4 (1):
CDE01G0629

Cytoskeleton organisation > microtubular network > microtubule Tubulin heterodimer formation > gamma-Tubulin Ring Complex (gamma-TuRC) > component GCP5 (1):
- CDE04G1747

Cytoskeleton organisation > microtubular network > microtubule Tubulin heterodimer formation > gamma-Tubulin Ring Complex (gamma-TuRC) > component GCP6 (1):
CDE07G1769

Cytoskeleton organisation > microtubular network > microtubule Tubulin heterodimer formation > gamma-Tubulin Ring Complex (gamma-TuRC) > regulatory component GCP-WD/NEDD1 (2):
CDE01G0546, CDE04G3718
